One subsystem of Gut microbiome atlas model msp_0197, a genome-scale metabolic model of Megasphaera sp. BL7 & NM10 (metagenomic species pangenome msp_0197): 4 reactions.
The model file names no subsystems; reactions are grouped by the subsystem or pathway that their identifiers have in BiGG, VMH, KEGG or MetaCyc, so a group may be only a fragment of its pathway.

1. 5-Dehydro-4-deoxy-D-glucarate tartronate-semialdehyde-lyase, EC 4.1.2.20
   5-Dehydro-4-deoxy-D-glucarate <=> Pyruvate + Tartronate semialdehyde  (cytosol)

2. rxn02346, EC 4.1.2.20
   Pyruvate + Tartronate semialdehyde <=> 2-Dehydro-3-deoxy-D-glucarate  (cytosol)

3. D-Glucuronolactone:NAD+ oxidoreductase, EC 1.2.1.3
   2 H2O + NAD + Glucurone => NADH + 3 H+ + D-Glucarate  (cytosol)

4. rxn07489, EC 3.1.3.-
   H2O + L-Galactose 1-phosphate => Phosphate + H+ + L-Galactose  (cytosol)

Subsystem: Ascorbate and aldarate metabolism